# Nitrotoluene degradation - Methylovorus glucosotrophus
KEGG pathway mei00633
Organism: Methylovorus glucosotrophus (Prokaryotes > Bacteria > Betaproteobacteria > Methylovorus)
The steps and any description are KEGG's general ones. This genome's genes are matched to them by orthology.
Class: Metabolism > Xenobiotics biodegradation and metabolism

Reactions
Trinitrotoluene => 4-Hydroxylamino-2,6-dinitrotoluene. Trinitrotoluene + 2 NADPH + 2 H+ <=> 4-Hydroxylamino-2,6-dinitrotoluene + 2 NADP+ + H2O (R08014, EC 1.-.-.-). Catalysed by N-ethylmaleimide reductase: Msip34_0981.
Trinitrotoluene => 4-Hydroxylamino-2,6-dinitrotoluene. Trinitrotoluene + 2 NADH + 2 H+ <=> 4-Hydroxylamino-2,6-dinitrotoluene + 2 NAD+ + H2O (R08017, EC 1.-.-.-). Catalysed by N-ethylmaleimide reductase: Msip34_0981.
Trinitrotoluene => 2-Hydroxylamino-4,6-dinitrotoluene. Trinitrotoluene + 2 NADH + 2 H+ <=> 2-Hydroxylamino-4,6-dinitrotoluene + 2 NAD+ + H2O (R08042, EC 1.-.-.-). Catalysed by N-ethylmaleimide reductase: Msip34_0981.
